Organism: Advenella incenata. Proteins placed by automatic annotation (unreviewed entries).

Sub-pathway: (R)-pantoate from 3-methyl-2-oxobutanoate
Step 1 of 2: 3-methyl-2-oxobutanoate hydroxymethyltransferase (EC 2.1.2.11). Genes: panB (EV681_0442, A0A4Q7VQS7)
  (6R)-5,10-methylene-5,6,7,8-tetrahydrofolate + 3-methyl-2-oxobutanoate + H2O = 2-dehydropantoate + (6S)-5,6,7,8-tetrahydrofolate [RHEA:11824]
Step 2 of 2: 2-dehydropantoate 2-reductase (EC 1.1.1.169). Genes: EV681_4106 (A0A4Q7V763), EV681_0351 (A0A4Q7VQ45), EV681_2145 (A0A4Q7VUL8)
  (R)-pantoate + NADP(+) = 2-dehydropantoate + NADPH + H(+) [RHEA:16233]

Sub-pathway: (R)-pantothenate from (R)-pantoate and beta-alanine
Step 1 of 1: pantoate--beta-alanine ligase (AMP-forming) (EC 6.3.2.1). Genes: panC (EV681_1142, A0A4Q7VSB2)
  (R)-pantoate + beta-alanine + ATP = (R)-pantothenate + AMP + diphosphate + H(+) [RHEA:10912]

Pathway: (R)-pantothenate biosynthesis (cofactor biosynthesis) in Advenella incenata.
